23S rRNA modification in Plesiomonas shigelloides MS-17-188

Genome GCF_003019855.1 (Gammaproteobacteria); 10 of 12 orthologous groups present.

- RlmE, 23S rRNA U2552 (ribose-2'-O)-methylase RlmE/FtsJ (COG0293; EC 2.1.1.166): C7R88_RS13450 (WP_010864605.1, 209 aa)
  uridine(2552) in 23S rRNA + S-adenosyl-L-methionine = 2'-O-methyluridine(2552) in 23S rRNA + S-adenosyl-L-homocysteine + H(+)
- RlmF, 23S rRNA A1618 N6-methylase RlmF (COG3129; EC 2.1.1.181): C7R88_RS03225 (WP_106910791.1, 326 aa)
  adenosine(1618) in 23S rRNA + S-adenosyl-L-methionine = N(6)-methyladenosine(1618) in 23S rRNA + S-adenosyl-L-homocysteine + H(+)
- RlmH, 23S rRNA pseudoU1915 N3-methylase RlmH (COG1576; EC 2.1.1.177): C7R88_RS15165 (WP_010864270.1, 156 aa)
  pseudouridine(1915) in 23S rRNA + S-adenosyl-L-methionine = N(3)-methylpseudouridine(1915) in 23S rRNA + S-adenosyl-L-homocysteine + H(+)
- RlmJ, 23S rRNA A2030 N6-methylase RlmJ (COG2961; EC 2.1.1.266): C7R88_RS11410 (WP_010864973.1, 280 aa)
  adenosine(2030) in 23S rRNA + S-adenosyl-L-methionine = N(6)-methyladenosine(2030) in 23S rRNA + S-adenosyl-L-homocysteine + H(+)
- RlmK, 23S rRNA G2069 N7-methylase RlmK or C1962 C5-methylase RlmI (COG1092; EC 2.1.1.264): C7R88_RS04530 (WP_010861843.1, 709 aa), C7R88_RS05300 (WP_106911029.1, 396 aa)
  guanosine(2069) in 23S rRNA + S-adenosyl-L-methionine = N(2)-methylguanosine(2069) in 23S rRNA + S-adenosyl-L-homocysteine + H(+)
- RlmL, 23S rRNA G2445 N2-methylase RlmL (COG0116; EC 2.1.1.173): C7R88_RS04530 (WP_010861843.1, 709 aa)
  guanosine(2445) in 23S rRNA + S-adenosyl-L-methionine = N(2)-methylguanosine(2445) in 23S rRNA + S-adenosyl-L-homocysteine + H(+)
- RlmM, 23S rRNA C2498 (ribose-2'-O)-methylase RlmM (COG2933; EC 2.1.1.186): C7R88_RS14330 (WP_106911893.1, 373 aa)
  cytidine(2498) in 23S rRNA + S-adenosyl-L-methionine = 2'-O-methylcytidine(2498) in 23S rRNA + S-adenosyl-L-homocysteine + H(+)
- RlmN, 23S rRNA A2503 and tRNA A37 adenine C2-methylase RlmN (COG0820; EC 2.1.1.192): C7R88_RS07780 (WP_010862427.1, 373 aa)
  (1) adenosine(2503) in 23S rRNA + 2 reduced [2Fe-2S]-[ferredoxin] + 2 S-adenosyl-L-methionine = 2-methyladenosine(2503) in 23S rRNA + 5'-deoxyadenosine + L-methionine + 2 oxidized [2Fe-2S]-[ferredoxin] + S-adenosyl-L-homocysteine. (2) adenosine(37) in tRNA + 2 reduced [2Fe-2S]-[ferredoxin] + 2 S-adenosyl-L-methionine = 2-methyladenosine(37) in tRNA + 5'-deoxyadenosine + L-methionine + 2 oxidized [2Fe-2S]-[ferredoxin] + S-adenosyl-L-homocysteine
- RlhA, 23S rRNA C2501 and tRNA U34 5'-hydroxylation protein RlhA/YrrN/YrrO (COG0826): C7R88_RS01800 (WP_218279055.1, 619 aa), C7R88_RS07565 (WP_010862384.1, 457 aa), C7R88_RS13530 (WP_010864591.1, 292 aa), C7R88_RS13535 (WP_106911833.1, 331 aa)
- RluA, 23S rRNA- or tRNA-specific pseudouridine synthase RluA (COG0564; EC 5.4.99.28;EC 5.4.99.29): C7R88_RS01250 (WP_047709051.1, 320 aa), C7R88_RS04995 (WP_106911009.1, 241 aa), C7R88_RS12815 (WP_071596491.1, 249 aa), C7R88_RS14390 (WP_106911901.1, 277 aa), C7R88_RS14880 (WP_010864324.1, 325 aa)
  uridine(32) in tRNA = pseudouridine(32) in tRNA; uridine(746) in 23S rRNA = pseudouridine(746) in 23S rRNA
Not found in this genome: MrnC (COG1939), YhaM (COG3481)
